PlantSEED subsystem: Acetyl-CoA biosynthesis

Organism: Setaria italica. PlantSEED functional roles with their genes and reactions; genes were assigned by protein similarity to curated Arabidopsis enzymes.

ATP-citrate (pro-S-)-lyase, subunit 1 (EC 2.3.3.8)
  genes: Si026415m, Si022146m
  ATP + CoA + Citrate <=> ADP + Phosphate + Acetyl-CoA + Oxaloacetate
ATP-citrate (pro-S-)-lyase, subunit 2 (EC 2.3.3.8)
  genes: Si000737m
  ATP + CoA + Citrate <=> ADP + Phosphate + Acetyl-CoA + Oxaloacetate
Dihydrolipoamide acetyltransferase component of pyruvate dehydrogenase complex (EC 2.3.1.12)
  genes: Si035666m, Si016850m, Si013678m, Si029802m, Si010046m
  NAD + CoA + Pyruvate <=> NADH + CO2 + Acetyl-CoA
Dihydrolipoamide dehydrogenase of pyruvate dehydrogenase complex (EC 1.8.1.4)
  genes: Si009681m, Si000849m
  NAD + CoA + Pyruvate <=> NADH + CO2 + Acetyl-CoA
Pyruvate dehydrogenase E1 component alpha subunit (EC 1.2.4.1)
  genes: Si007586m, Si018548m, Si008790m, Si035817m
  NAD + CoA + Pyruvate <=> NADH + CO2 + Acetyl-CoA
Pyruvate dehydrogenase E1 component beta subunit (EC 1.2.4.1)
  genes: Si030212m, Si013566m, Si022137m, Si036762m
  NAD + CoA + Pyruvate <=> NADH + CO2 + Acetyl-CoA
Acetyl-coenzyme A synthetase (EC 6.2.1.1)
  genes: Si009449m, Si016421m
  ATP + CoA + Acetate <=> PPi + AMP + Acetyl-CoA
L-lactate dehydrogenase (EC 1.1.1.27)
  genes: Si019533m, Si017639m
  NAD + L-Lactate <=> NADH + Pyruvate + H+
Pyruvate decarboxylase (EC 4.1.1.1)
  genes: Si034754m, Si032793m, Si000757m, Si021510m
  Pyruvate + H+ => CO2 + Acetaldehyde
Aldehyde dehydrogenase (EC 1.2.1.3)
  genes: Si016807m, Si006183m, Si029116m, Si009984m, Si017050m, Si009981m, Si026307m
  H2O + NAD + Acetaldehyde => NADH + Acetate + 2 H+
Alcohol dehydrogenase (EC 1.1.1.1)
  genes: Si039271m, Si039594m, Si010455m, Si010438m, Si010449m, Si008433m, Si030007m, Si030293m, Si030289m, Si032845m, Si017253m, Si015115m, Si013626m, Si026503m, Si026504m
  NAD + Ethanol <=> NADH + H+ + Acetaldehyde
Acetolactate synthase large subunit (EC 2.2.1.6)
  genes: Si019445m
  2 Pyruvate + H+ => CO2 + (S)-2-Acetolactate
  Pyruvate + H+ + 2-Oxobutyrate => CO2 + 2-Aceto-2-hydroxybutanoate
Acetolactate synthase small subunit (EC 2.2.1.6)
  genes: Si017046m, Si026543m
  2 Pyruvate + H+ => CO2 + (S)-2-Acetolactate
  Pyruvate + H+ + 2-Oxobutyrate => CO2 + 2-Aceto-2-hydroxybutanoate

Class: Central Carbon

MetaCyc pathways covered: acetyl-CoA biosynthesis III (from citrate); pyruvate fermentation to lactate; pyruvate fermentation to ethanol II